Organism: Streptomyces variegatus. Proteins placed by automatic annotation (unreviewed entries).

Sub-pathway: D-alanine from L-alanine
Step 1 of 1: alanine racemase (EC 5.1.1.1). Genes: UK15_03410 (A0A0M2GZR2)
  L-alanine = D-alanine [RHEA:20249]

Pathway: D-alanine biosynthesis (amino-acid biosynthesis) in Streptomyces variegatus.
